EMBL GEMs Colwellia chukchiensis CGMCC1 9127: Histidine metabolism
Organism: Colwellia chukchiensis CGMCC1 9127
17 reactions and 16 genes.
The model file names no subsystems; reactions are grouped by the subsystem or pathway that their identifiers have in BiGG, VMH, KEGG or MetaCyc, so a group may be only a fragment of its pathway.

reaction | equation | compartment | EC | gene rule | PMID
Allantoate amidinohydrolase  reversible | Allantoate + H2O <=> (-)-Ureidoglycolate + Urea | cytosol | 3.5.3.4 | - | -
Phosphoribosylpyrophosphate synthetase | ATP + Alpha-D-Ribose 5-phosphate <=> AMP + H+ + 5-Phospho-alpha-D-ribose 1-diphosphate | cytosol | 2.7.6.1 | WP_085282960.1 | -
ATP phosphoribosyltransferase | ATP + 5-Phospho-alpha-D-ribose 1-diphosphate => Diphosphate + 1-(5-Phosphoribosyl)-ATP | cytosol | 2.4.2.17 | WP_085284229.1 | -
Phosphoribosyl-ATP pyrophosphatase | H2O + 1-(5-Phosphoribosyl)-ATP => H+ + Diphosphate + 1-(5-Phosphoribosyl)-AMP | cytosol | 3.6.1.31 | WP_085284207.1 | -
Phosphoribosyl-AMP cyclohydrolase | H2O + 1-(5-Phosphoribosyl)-AMP => 1-(5-Phosphoribosyl)-5-[(5-phosphoribosylamino)methylideneamino]imidazole-4-carboxamide | cytosol | 3.5.4.19 | WP_085284207.1 | -
1-(5-phosphoribosyl)-5-[(5-phosphoribosylamino)methylideneamino)imidazole-4-carboxamide isomerase | 1-(5-Phosphoribosyl)-5-[(5-phosphoribosylamino)methylideneamino]imidazole-4-carboxamide <=> 5-[(5-phospho-1-deoxyribulos-1-ylamino)methylideneamino]-1-(5-phosphoribosyl)imidazole-4-carboxamide | cytosol | 5.3.1.16 | WP_085284328.1 | -
Imidazole-glycerol-3-phosphate synthase | L-Glutamine + 5-[(5-phospho-1-deoxyribulos-1-ylamino)methylideneamino]-1-(5-phosphoribosyl)imidazole-4-carboxamide => 5-Amino-1-(5-Phospho-D-ribosyl)imidazole-4-carboxamide + D-erythro-1-(Imidazol-4-yl)glycerol 3-phosphate + L-Glutamate + H+ | cytosol | 4.1.3.- | WP_085284208.1 and WP_085284225.1 | -
Imidazoleglycerol-phosphate dehydratase | D-erythro-1-(Imidazol-4-yl)glycerol 3-phosphate => H2O + 3-(Imidazol-4-yl)-2-oxopropyl phosphate | cytosol | 4.2.1.19 | WP_085284226.1 | -
Histidinol-phosphate transaminase | L-Glutamate + 3-(Imidazol-4-yl)-2-oxopropyl phosphate => 2-Oxoglutarate + L-Histidinol phosphate | cytosol | 2.6.1.9 | WP_085284227.1 | -
Histidinol-phosphatase | H2O + L-Histidinol phosphate => L-Histidinol + Phosphate | cytosol | 3.1.3.15 | WP_085284226.1 | -
Histidinol dehydrogenase | H2O + L-Histidinol + 2 Nicotinamide adenine dinucleotide => 3 H+ + L-Histidine + 2 Nicotinamide adenine dinucleotide - reduced | cytosol | 1.1.1.23 | WP_085284228.1 | -
Histidase r | L-Histidine => Ammonium + Urocanate | cytosol | 4.3.1.3 | WP_085285665.1 | -
Urocanase | H2O + Urocanate => 4-Imidazolone-5-propanoate | cytosol | 4.2.1.49 | WP_085285666.1 | -
Imidazolonepropionase | H2O + 4-Imidazolone-5-propanoate => H+ + N-Formimidoyl-L-glutamate | cytosol | 3.5.2.7 | WP_085284836.1 or WP_085285663.1 | -
Formimidoylglutamase | H+ + H2O + N-Formimidoyl-L-glutamate => L-Glutamate + Formamide | cytosol | 3.5.3.8 | - | -
FORGLUIH | 2 H+ + H2O + N-Formimidoyl-L-glutamate => Ammonia + N-Formyl-L-glutamate | cytosol | 3.5.3.13 | WP_085285469.1 | -
N-Formyl-L-glutamate amidohydrolase | H2O + N-Formyl-L-glutamate => Formate + L-Glutamate + 2 H+ | cytosol | 3.5.1.68 | WP_085284762.1 or WP_085285470.1 | -